Organism: Eragrostis curvula
Source: MapMan bin assignment (PLAZA 5.0)

Genes assigned to this bin (2):
- EJB05_22901
- EJB05_22873

MapMan bin: DNA damage response > photoreactivation > class II photolyase (PHR1)
Identifier: 14.9.2
Parent bin: DNA damage response > photoreactivation
